MapMan bin: Protein biosynthesis > mRNA quality control > NMD Nonsense-Mediated Decay
Species: Zoysia japonica ssp. nagirizaki
Database: MapMan bin assignment (PLAZA 5.0)
Identifier: 17.3.2
Parent bin: Protein biosynthesis > mRNA quality control
Child terms with annotated genes: Protein biosynthesis > mRNA quality control > NMD Nonsense-Mediated Decay > eRF1-eRF3 aberrant mRNA detection complex (6); Protein biosynthesis > mRNA quality control > NMD Nonsense-Mediated Decay > SMG1C protein kinase complex (2); Protein biosynthesis > mRNA quality control > NMD Nonsense-Mediated Decay > effector protein (UPF1) (2); Protein biosynthesis > mRNA quality control > NMD Nonsense-Mediated Decay > co-effector protein (UPF2) (1); Protein biosynthesis > mRNA quality control > NMD Nonsense-Mediated Decay > co-effector protein (UPF3) (2)

Protein biosynthesis > mRNA quality control > NMD Nonsense-Mediated Decay > eRF1-eRF3 aberrant mRNA detection complex (6):
Zjn_sc00001.1.g05250.1.sm.mk, Zjn_sc00013.1.g01370.1.cf-es.mkhc, Zjn_sc00006.1.g07900.1.am.mkhc, Zjn_sc00113.1.g00070.1.am.mkhc, Zjn_sc00038.1.g00610.1.am.mkhc, Zjn_sc00014.1.g01310.1.sm.mk

Protein biosynthesis > mRNA quality control > NMD Nonsense-Mediated Decay > SMG1C protein kinase complex (2):
Zjn_sc00066.1.g00400.1.sm.mkhc, Zjn_sc00067.1.g01570.1.sm.mkhc

Protein biosynthesis > mRNA quality control > NMD Nonsense-Mediated Decay > effector protein (UPF1) (2):
Zjn_sc00060.1.g01330.1.am.mkhc, Zjn_sc00001.1.g09540.1.sm.mkhc

Protein biosynthesis > mRNA quality control > NMD Nonsense-Mediated Decay > co-effector protein (UPF2) (1):
- Zjn_sc00022.1.g08070.1.sm.mkhc

Protein biosynthesis > mRNA quality control > NMD Nonsense-Mediated Decay > co-effector protein (UPF3) (2):
Zjn_sc00006.1.g02780.1.sm.mkhc Zjn_sc00058.1.g02080.1.sm.mkhc
